# Parvimonas micra KCOM 1037

Carbohydrate-active enzymes of this genome, by CAZy family (locus or protein name [GenBank protein]).
Taxonomy ID: 33033
Lineage: cellular organisms; Bacteria; Bacillati; Bacillota; Tissierellia; Tissierellales; Peptoniphilaceae; Parvimonas
Glycoside Hydrolases (GH) in 3 proteins; GlycosylTransferases (GT) in 12 proteins; Carbohydrate Esterases (CE) in 1 proteins

GH23
  DYJ31_01275 [AXU09971.1]
  DYJ31_03035 (CoaE) [AXU10287.1]
GH73
  DYJ31_05485 [AXU10750.1]
GT2
  DYJ31_05815 [AXU10814.1]
  DYJ31_05755 [AXU10802.1]
  DYJ31_04035 [AXU10474.1]
GT4
  DYJ31_04160 [AXU10497.1]
  DYJ31_04015 [AXU10470.1]
GT28
  DYJ31_06020 [AXU10843.1]
  DYJ31_02225 (MurG) [AXU11211.1]
GT51
  DYJ31_01995 [AXU10102.1]
GT119
  DYJ31_02220 [AXU10145.1]
  DYJ31_04115 (RodA) [AXU10488.1]
  DYJ31_00530 [AXU11204.1]
GT121
  DYJ31_04445 [AXU10554.1]
CE4
  DYJ31_02780 [AXU11216.1]